Organism: Phaeoacremonium minimum UCRPA7. Proteins placed by automatic annotation (unreviewed entries).

Other members. Genes: UCRPA7_6963 (R8BE04), UCRPA7_6480 (R8BFE5), UCRPA7_3697 (R8BMV8), UCRPA7_3188 (R8BPT1), UCRPA7_2913 (R8BQM8), UCRPA7_2554 (R8BRP7), UCRPA7_964 (R8BW23)

Pathway: cellulose degradation (glycan metabolism) in Phaeoacremonium minimum UCRPA7.
